Secologanin and strictosidine biosynthesis

Organism: Arachis hypogaea
Source: Plant Reactome R-AHY-1119438; GO: terpenoid biosynthetic process (GO:0016114)

Inferred computationally, by protein orthology, from the curated rice pathway; names of forms and residue numbers follow that pathway's proteins.

Parent pathway: Secondary metabolism

Steps in order:

Reaction 1: Aromatic-L-amino-acid decarboxylase
Inputs: L-Trp
Outputs: CO2 + tryptamine
Takes place in: cytosol
Catalyst: Tryptophan decarboxylase, aromatic-L-amino-acid decarboxylase activity (EC 4.1.1.28)
Where:
  L-Trp = L-tryptophan zwitterion
  Tryptophan decarboxylase = any of Homologues of Tryptophan decarboxylase (LOC_OS05G43510.1), Homologues of Tryptophan decarboxylase (LOC_OS07G25590.1)
  Homologues of Tryptophan decarboxylase (LOC_OS05G43510.1) = any of arahy.Tifrunner.gnm2.ann2.Ah12g028900, LOC112733223, LOC112742213, LOC112737957, LOC112770115
  Homologues of Tryptophan decarboxylase (LOC_OS07G25590.1) = any of LOC112758797, LOC112695153
Followed by: step 2
Leads on, in another pathway, to: tryptamine+H2O+O2->ammonia+indole acetaldehyde+H2O2 (in IAA biosynthesis I); tryptamine+O2+NADPH->N-hydroxyl-tryptamine+H2O+NADP+ (in IAA biosynthesis I)

Reaction 2: Strictosidine synthase
Inputs: tryptamine + secologanin
Outputs: strictosidine + H2O
Takes place in: cytosol
Catalyst: strictosidine synthase, strictosidine synthase activity (EC 3.5.99.13)
Where:
  strictosidine = 3alpha(S)-strictosidine
  strictosidine synthase = any of Homologues of strictosidine synthase (LOC_OS09G20810.1), Homologues of strictosidine synthase (LOC_OS10G39710.1), Homologues of strictosidine synthase (LOC_OS03G53950.1), Homologues of strictosidine synthase (LOC_OS03G15710.1), Homologues of strictosidine synthase (LOC_OS07G42250.1), Homologues of strictosidine synthase (LOC_OS12G04424.1)
  Homologues of strictosidine synthase (LOC_OS09G20810.1) = any of LOC112719729, LOC112796018
  Homologues of strictosidine synthase (LOC_OS10G39710.1) = any of LOC112789577, LOC112786776, LOC112797093, LOC112721019
  Homologues of strictosidine synthase (LOC_OS03G53950.1) = any of arahy.Tifrunner.gnm2.ann2.Ah08g199500, LOC112789561, arahy.Tifrunner.gnm2.ann2.Ah13g166400
  Homologues of strictosidine synthase (LOC_OS03G15710.1) = any of LOC112773330, LOC112706596
  Homologues of strictosidine synthase (LOC_OS07G42250.1) = any of LOC112790526, LOC112738353, LOC112790527, LOC112738352
  Homologues of strictosidine synthase (LOC_OS12G04424.1) = any of LOC112758875, LOC112695963

Genes (24): LOC112695153, LOC112695963, LOC112706596, LOC112719729, LOC112721019, LOC112733223, LOC112737957, LOC112738352, LOC112738353, LOC112742213, LOC112758797, LOC112758875, LOC112770115, LOC112773330, LOC112786776, LOC112789561, LOC112789577, LOC112790526, LOC112790527, LOC112796018, LOC112797093, arahy.Tifrunner.gnm2.ann2.Ah08g199500, arahy.Tifrunner.gnm2.ann2.Ah12g028900, arahy.Tifrunner.gnm2.ann2.Ah13g166400